One subsystem of EMBL GEMs Cribrihabitans marinus DSM 29340, a genome-scale metabolic model of Cribrihabitans marinus DSM 29340: 21 reactions and 24 genes.
The model file names no subsystems; reactions are grouped by the subsystem or pathway that their identifiers have in BiGG, VMH, KEGG or MetaCyc, so a group may be only a fragment of its pathway.

1. 3-hydroxyisobutyryl-CoA hydrolase, EC 3.1.2.4
   H2O + (S)-3-Hydroxyisobutyryl-CoA => CoA + H+ + 3-Hydroxy-2-methylpropanoate  (cytosol)
   Genes: WP_092363988.1

2. 3-hydroxyisobutyrate dehydrogenase, EC 1.1.1.35
   NAD+ + 3-Hydroxy-2-methylpropanoate => H+ + NADH + (S)-Methylmalonate semialdehyde  (cytosol)
   Genes: WP_092363514.1

3. Acetolactate synthase, EC 2.2.1.6
   H+ + 2 Pyruvate => (S)-2-Acetolactate + CO2  (cytosol)
   Genes: WP_092367053.1 or WP_092367665.1 or (WP_092361847.1 and WP_092361849.1)

4. Ketol-acid reductoisomerase (2,3-dihydroxy-3-methylbutanoate), EC 1.1.1.86
   (R)-2,3-Dihydroxy-3-methylbutanoate + NADP+ <=> (S)-2-Acetolactate + H+ + NADPH  (cytosol)
   Genes: WP_092366247.1

5. Acyl CoA dehydrogenase  isobutyryl CoA, EC 1.3.99.2
   O2 + 2 Isobutyryl-CoA => 2 H2O + 2 2-Methylprop-2-enoyl-CoA  (cytosol)
   Genes: WP_092363520.1

6. Dihydroxy-acid dehydratase (2,3-dihydroxy-3-methylbutanoate), EC 4.2.1.9
   (R)-2,3-Dihydroxy-3-methylbutanoate => 3-Methyl-2-oxobutanoate + H2O  (cytosol)
   Genes: WP_092364946.1 or WP_092369354.1

7. 2-isopropylmalate synthase, EC 2.3.3.13
   3-Methyl-2-oxobutanoate + Acetyl-CoA + H2O => 3-Carboxy-3-hydroxy-4-methylpentanoate + CoA + H+  (cytosol)
   Genes: WP_092368441.1 or WP_092371282.1

8. 2-isopropylmalate hydratase, EC 4.2.1.33
   2-Isopropylmaleate + H2O <=> 3-Carboxy-3-hydroxy-4-methylpentanoate  (cytosol)
   Genes: WP_092367863.1 or (WP_092367863.1 and WP_092367869.1)

9. Valine dehydrogenase, EC 1.4.1.23, 1.4.1.9
   H2O + NAD+ + L-Valine <=> 3-Methyl-2-oxobutanoate + H+ + NADH + Ammonium  (cytosol)
   Genes: WP_092368372.1

10. Valine transaminase, EC 2.6.1.6
   2-Oxoglutarate + L-Valine <=> 3-Methyl-2-oxobutanoate + L-Glutamate  (cytosol)
   Genes: WP_092365297.1 or WP_092368366.1 or WP_092370063.1 or WP_092371507.1

11. Isoleucine transaminase, EC 2.6.1.42
   2-Oxoglutarate + L-Isoleucine <=> (S)-3-Methyl-2-oxopentanoate + L-Glutamate  (cytosol)
   Genes: WP_092368366.1 or WP_092370063.1 or WP_092371507.1

12. Leucine transaminase, EC 2.6.1.67
   2-Oxoglutarate + L-Leucine <=> 4-Methyl-2-oxopentanoate + L-Glutamate  (cytosol)
   Genes: WP_092365297.1 or WP_092371507.1

13. Leucine transaminase (irreversible), EC 2.6.1.67
   4-Methyl-2-oxopentanoate + L-Glutamate => 2-Oxoglutarate + L-Leucine  (cytosol)
   Genes: WP_092367775.1 or WP_092368366.1 or WP_092370063.1

14. L leucine dehydrogenase, EC 1.4.1.9
   H2O + L-Leucine + NAD+ <=> 4-Methyl-2-oxopentanoate + H+ + NADH + Ammonium  (cytosol)
   Genes: WP_092368372.1

15. 3-isopropylmalate dehydrogenase, EC 1.1.1.85
   3-Carboxy-2-hydroxy-4-methylpentanoate + NAD+ => 3-Carboxy-4-methyl-2-oxopentanoate + H+ + NADH  (cytosol)
   Genes: WP_092367878.1

16. 2-Oxo-4-methyl-3-carboxypentanoate decarboxylation, EC 1.1.1.85
   3-Carboxy-4-methyl-2-oxopentanoate + H+ => 4-Methyl-2-oxopentanoate + CO2  (cytosol)
   Genes: none (spontaneous)

17. 3-isopropylmalate dehydratase, EC 4.2.1.33
   3-Carboxy-2-hydroxy-4-methylpentanoate <=> 2-Isopropylmaleate + H2O  (cytosol)
   Genes: WP_092367863.1 or (WP_092367863.1 and WP_092367869.1)

18. L-threonine deaminase, EC 4.3.1.19
   L-Threonine => 2-Oxobutanoate + Ammonium  (cytosol)
   Genes: WP_092362065.1 or WP_092365282.1 or WP_092367546.1

19. 2-aceto-2-hydroxybutanoate synthase, EC 2.2.1.6
   2-Oxobutanoate + H+ + Pyruvate => (S)-2-Aceto-2-hydroxybutanoate + CO2  (cytosol)
   Genes: WP_092367053.1 or (WP_092361847.1 and WP_092361849.1)

20. Ketol-acid reductoisomerase (2-Acetolactate), EC 1.1.1.86
   (S)-2-Aceto-2-hydroxybutanoate + H+ + NADPH <=> (R)-2,3-Dihydroxy-3-methylpentanoate + NADP+  (cytosol)
   Genes: WP_092366247.1

21. Dihydroxy-acid dehydratase (2,3-dihydroxy-3-methylpentanoate), EC 4.2.1.9
   (R)-2,3-Dihydroxy-3-methylpentanoate => (S)-3-Methyl-2-oxopentanoate + H2O  (cytosol)
   Genes: WP_092364946.1 or WP_092369354.1

Subsystem: Valine, leucine, and isoleucine metabolism